Organism: Anthoceros agrestis
Source: MapMan bin assignment (PLAZA 5.0)

Genes assigned to this bin (1):
- AagrBONN_evm.TU.Sc2ySwM_368.2499

MapMan bin: Protein modification > lipidation > glycophosphatidylinositol (GPI) anchor addition > GPI pre-assembly > mannosyltransferase-I complex > alpha-1,4-mannosyltransferase component PIG-M
Identifier: 18.3.4.1.3.1
Parent bin: Protein modification > lipidation > glycophosphatidylinositol (GPI) anchor addition > GPI pre-assembly > mannosyltransferase-I complex
